Regulon: Sme2.5_01459.1_g00005.1 targets (part 1 of 2)
Species: Solanum melongena
Database: PlantRegMap
Method: promoter scan with the factor's binding motif, no further support

Genes with the motif in their promoter (1483):
Sme2.5_05551.1_g00006.1, Sme2.5_12917.1_g00003.1, Sme2.5_17471.1_g00002.1, Sme2.5_00562.1_g00008.1, Sme2.5_02165.1_g00001.1, Sme2.5_05962.1_g00002.1, Sme2.5_00499.1_g00004.1, Sme2.5_10857.1_g00003.1, Sme2.5_11359.1_g00004.1, Sme2.5_03231.1_g00008.1, Sme2.5_08739.1_g00003.1, Sme2.5_03529.1_g00011.1, Sme2.5_22367.1_g00001.1, Sme2.5_17137.1_g00002.1, Sme2.5_08511.1_g00004.1, Sme2.5_05119.1_g00006.1, Sme2.5_13314.1_g00001.1, Sme2.5_00950.1_g00012.1, Sme2.5_06802.1_g00002.1, Sme2.5_16330.1_g00002.1, Sme2.5_12894.1_g00001.1, Sme2.5_00758.1_g00003.1, Sme2.5_05316.1_g00007.1, Sme2.5_11708.1_g00004.1, Sme2.5_00388.1_g00015.1,
Sme2.5_12980.1_g00001.1, Sme2.5_06660.1_g00003.1, Sme2.5_10654.1_g00002.1, Sme2.5_00499.1_g00022.1, Sme2.5_02006.1_g00007.1, Sme2.5_03675.1_g00001.1, Sme2.5_23227.1_g00002.1, Sme2.5_00039.1_g00025.1, Sme2.5_03997.1_g00001.1, Sme2.5_00943.1_g00005.1, Sme2.5_02642.1_g00007.1, Sme2.5_06576.1_g00001.1, Sme2.5_08532.1_g00001.1, Sme2.5_10140.1_g00003.1, Sme2.5_00011.1_g00017.1, Sme2.5_06000.1_g00004.1, Sme2.5_08153.1_g00004.1, Sme2.5_05376.1_g00010.1, Sme2.5_01708.1_g00010.1, Sme2.5_05103.1_g00004.1, Sme2.5_01657.1_g00003.1, Sme2.5_05937.1_g00001.1, Sme2.5_11715.1_g00001.1, Sme2.5_00502.1_g00010.1, Sme2.5_15647.1_g00001.1,
Sme2.5_13144.1_g00001.1, Sme2.5_00517.1_g00015.1, Sme2.5_03037.1_g00006.1, Sme2.5_07370.1_g00002.1, Sme2.5_07147.1_g00005.1, Sme2.5_18847.1_g00002.1, Sme2.5_01798.1_g00007.1, Sme2.5_15076.1_g00002.1, Sme2.5_04933.1_g00004.1, Sme2.5_02398.1_g00009.1, Sme2.5_08831.1_g00002.1, Sme2.5_23640.1_g00001.1, Sme2.5_03157.1_g00004.1, Sme2.5_11519.1_g00002.1, Sme2.5_02239.1_g00002.1, Sme2.5_02290.1_g00002.1, Sme2.5_01162.1_g00010.1, Sme2.5_21637.1_g00001.1, Sme2.5_00004.1_g00028.1, Sme2.5_10402.1_g00007.1, Sme2.5_10635.1_g00001.1, Sme2.5_00255.1_g00015.1, Sme2.5_00115.1_g00006.1, Sme2.5_02876.1_g00004.1, Sme2.5_00003.1_g00022.1,
Sme2.5_03311.1_g00002.1, Sme2.5_10820.1_g00001.1, Sme2.5_12621.1_g00001.1, Sme2.5_01628.1_g00013.1, Sme2.5_00499.1_g00021.1, Sme2.5_02903.1_g00003.1, Sme2.5_02195.1_g00012.1, Sme2.5_15755.1_g00001.1, Sme2.5_17137.1_g00001.1, Sme2.5_07741.1_g00004.1, Sme2.5_00946.1_g00007.1, Sme2.5_00183.1_g00009.1, Sme2.5_00423.1_g00018.1, Sme2.5_00015.1_g00022.1, Sme2.5_00077.1_g00026.1, Sme2.5_13638.1_g00001.1, Sme2.5_02649.1_g00002.1, Sme2.5_04723.1_g00004.1, Sme2.5_00524.1_g00009.1, Sme2.5_00098.1_g00022.1, Sme2.5_06823.1_g00002.1, Sme2.5_24195.1_g00001.1, Sme2.5_02289.1_g00008.1, Sme2.5_11081.1_g00001.1, Sme2.5_01365.1_g00003.1,
Sme2.5_03329.1_g00006.1, Sme2.5_00637.1_g00007.1, Sme2.5_01675.1_g00003.1, Sme2.5_08071.1_g00002.1, Sme2.5_18713.1_g00003.1, Sme2.5_08919.1_g00001.1, Sme2.5_15278.1_g00002.1, Sme2.5_05444.1_g00006.1, Sme2.5_00006.1_g00031.1, Sme2.5_30351.1_g00001.1, Sme2.5_10178.1_g00001.1, Sme2.5_11990.1_g00002.1, Sme2.5_08713.1_g00001.1, Sme2.5_00496.1_g00010.1, Sme2.5_27733.1_g00001.1, Sme2.5_01216.1_g00020.1, Sme2.5_02262.1_g00005.1, Sme2.5_00671.1_g00014.1, Sme2.5_08894.1_g00004.1, Sme2.5_05089.1_g00006.1, Sme2.5_01873.1_g00011.1, Sme2.5_12966.1_g00002.1, Sme2.5_02393.1_g00004.1, Sme2.5_00057.1_g00025.1, Sme2.5_20485.1_g00002.1,
Sme2.5_05262.1_g00006.1, Sme2.5_01918.1_g00003.1, Sme2.5_01143.1_g00008.1, Sme2.5_00182.1_g00029.1, Sme2.5_03955.1_g00001.1, Sme2.5_06542.1_g00001.1, Sme2.5_08964.1_g00001.1, Sme2.5_21048.1_g00001.1, Sme2.5_01532.1_g00003.1, Sme2.5_09425.1_g00003.1, Sme2.5_00704.1_g00002.1, Sme2.5_03362.1_g00003.1, Sme2.5_24751.1_g00001.1, Sme2.5_03480.1_g00002.1, Sme2.5_00605.1_g00002.1, Sme2.5_11008.1_g00001.1, Sme2.5_12345.1_g00001.1, Sme2.5_23723.1_g00001.1, Sme2.5_28578.1_g00001.1, Sme2.5_07100.1_g00004.1, Sme2.5_01491.1_g00004.1, Sme2.5_00410.1_g00004.1, Sme2.5_09147.1_g00002.1, Sme2.5_02122.1_g00011.1, Sme2.5_00791.1_g00003.1,
Sme2.5_04527.1_g00003.1, Sme2.5_00681.1_g00016.1, Sme2.5_19095.1_g00001.1, Sme2.5_23009.1_g00001.1, Sme2.5_08058.1_g00006.1, Sme2.5_18940.1_g00002.1, Sme2.5_10300.1_g00001.1, Sme2.5_02328.1_g00005.1, Sme2.5_13156.1_g00003.1, Sme2.5_00498.1_g00006.1, Sme2.5_07009.1_g00007.1, Sme2.5_09788.1_g00005.1, Sme2.5_09954.1_g00002.1, Sme2.5_02342.1_g00007.1, Sme2.5_00984.1_g00011.1, Sme2.5_17388.1_g00001.1, Sme2.5_07802.1_g00001.1, Sme2.5_04011.1_g00001.1, Sme2.5_22075.1_g00001.1, Sme2.5_09709.1_g00001.1, Sme2.5_06933.1_g00001.1, Sme2.5_12267.1_g00004.1, Sme2.5_00085.1_g00002.1, Sme2.5_03228.1_g00003.1, Sme2.5_30726.1_g00001.1,
Sme2.5_01023.1_g00005.1, Sme2.5_02962.1_g00001.1, Sme2.5_01190.1_g00006.1, Sme2.5_05019.1_g00002.1, Sme2.5_10667.1_g00001.1, Sme2.5_12574.1_g00002.1, Sme2.5_16525.1_g00003.1, Sme2.5_00984.1_g00007.1, Sme2.5_10964.1_g00001.1, Sme2.5_07580.1_g00002.1, Sme2.5_02825.1_g00008.1, Sme2.5_24847.1_g00002.1, Sme2.5_03424.1_g00006.1, Sme2.5_06655.1_g00007.1, Sme2.5_00917.1_g00001.1, Sme2.5_05793.1_g00005.1, Sme2.5_03053.1_g00006.1, Sme2.5_24737.1_g00001.1, Sme2.5_15786.1_g00001.1, Sme2.5_09733.1_g00001.1, Sme2.5_02132.1_g00009.1, Sme2.5_03057.1_g00007.1, Sme2.5_01766.1_g00005.1, Sme2.5_00011.1_g00040.1, Sme2.5_02333.1_g00002.1,
Sme2.5_03671.1_g00009.1, Sme2.5_04346.1_g00006.1, Sme2.5_08664.1_g00001.1, Sme2.5_00754.1_g00012.1, Sme2.5_10934.1_g00003.1, Sme2.5_02847.1_g00004.1, Sme2.5_00531.1_g00017.1, Sme2.5_07320.1_g00003.1, Sme2.5_05161.1_g00007.1, Sme2.5_00253.1_g00017.1, Sme2.5_19472.1_g00001.1, Sme2.5_09772.1_g00002.1, Sme2.5_00106.1_g00009.1, Sme2.5_05502.1_g00002.1, Sme2.5_28045.1_g00001.1, Sme2.5_01345.1_g00001.1, Sme2.5_03359.1_g00004.1, Sme2.5_00159.1_g00007.1, Sme2.5_05841.1_g00001.1, Sme2.5_00645.1_g00005.1, Sme2.5_15810.1_g00002.1, Sme2.5_00108.1_g00016.1, Sme2.5_00930.1_g00002.1, Sme2.5_03053.1_g00005.1, Sme2.5_04530.1_g00004.1,
Sme2.5_00186.1_g00001.1, Sme2.5_00299.1_g00004.1, Sme2.5_11213.1_g00002.1, Sme2.5_00488.1_g00027.1, Sme2.5_01544.1_g00005.1, Sme2.5_01962.1_g00001.1, Sme2.5_00229.1_g00010.1, Sme2.5_13273.1_g00002.1, Sme2.5_06156.1_g00001.1, Sme2.5_01158.1_g00020.1, Sme2.5_12551.1_g00002.1, Sme2.5_00323.1_g00003.1, Sme2.5_23751.1_g00001.1, Sme2.5_09901.1_g00003.1, Sme2.5_04880.1_g00001.1, Sme2.5_00590.1_g00001.1, Sme2.5_29867.1_g00001.1, Sme2.5_07055.1_g00014.1, Sme2.5_04084.1_g00006.1, Sme2.5_01339.1_g00006.1, Sme2.5_06538.1_g00003.1, Sme2.5_02225.1_g00002.1, Sme2.5_02198.1_g00008.1, Sme2.5_16735.1_g00001.1, Sme2.5_11815.1_g00001.1,
Sme2.5_00026.1_g00004.1, Sme2.5_15628.1_g00002.1, Sme2.5_08608.1_g00002.1, Sme2.5_07277.1_g00003.1, Sme2.5_20668.1_g00001.1, Sme2.5_03039.1_g00007.1, Sme2.5_07069.1_g00004.1, Sme2.5_26878.1_g00001.1, Sme2.5_00287.1_g00008.1, Sme2.5_00528.1_g00020.1, Sme2.5_15808.1_g00001.1, Sme2.5_04287.1_g00006.1, Sme2.5_01404.1_g00004.1, Sme2.5_11708.1_g00005.1, Sme2.5_24727.1_g00001.1, Sme2.5_05440.1_g00005.1, Sme2.5_01798.1_g00014.1, Sme2.5_05618.1_g00001.1, Sme2.5_00565.1_g00005.1, Sme2.5_00446.1_g00025.1, Sme2.5_11090.1_g00001.1, Sme2.5_09942.1_g00001.1, Sme2.5_03843.1_g00006.1, Sme2.5_01863.1_g00004.1, Sme2.5_01270.1_g00001.1,
Sme2.5_00713.1_g00001.1, Sme2.5_10494.1_g00002.1, Sme2.5_00060.1_g00016.1, Sme2.5_02119.1_g00001.1, Sme2.5_04306.1_g00006.1, Sme2.5_27944.1_g00001.1, Sme2.5_08567.1_g00003.1, Sme2.5_00712.1_g00010.1, Sme2.5_06995.1_g00002.1, Sme2.5_01588.1_g00008.1, Sme2.5_12966.1_g00001.1, Sme2.5_04069.1_g00008.1, Sme2.5_04732.1_g00004.1, Sme2.5_00027.1_g00015.1, Sme2.5_06327.1_g00004.1, Sme2.5_01477.1_g00003.1, Sme2.5_01328.1_g00007.1, Sme2.5_06616.1_g00004.1, Sme2.5_00020.1_g00003.1, Sme2.5_03121.1_g00005.1, Sme2.5_02368.1_g00005.1, Sme2.5_05502.1_g00006.1, Sme2.5_02720.1_g00005.1, Sme2.5_00435.1_g00010.1, Sme2.5_03425.1_g00007.1,
Sme2.5_00595.1_g00014.1, Sme2.5_13085.1_g00004.1, Sme2.5_14127.1_g00001.1, Sme2.5_13888.1_g00001.1, Sme2.5_04231.1_g00005.1, Sme2.5_02855.1_g00001.1, Sme2.5_06081.1_g00002.1, Sme2.5_00846.1_g00008.1, Sme2.5_01284.1_g00012.1, Sme2.5_01170.1_g00013.1, Sme2.5_06968.1_g00003.1, Sme2.5_05593.1_g00001.1, Sme2.5_05899.1_g00005.1, Sme2.5_08719.1_g00001.1, Sme2.5_25958.1_g00001.1, Sme2.5_01646.1_g00001.1, Sme2.5_15516.1_g00002.1, Sme2.5_09709.1_g00003.1, Sme2.5_02550.1_g00002.1, Sme2.5_22412.1_g00001.1, Sme2.5_12406.1_g00001.1, Sme2.5_01175.1_g00010.1, Sme2.5_00543.1_g00011.1, Sme2.5_03618.1_g00003.1, Sme2.5_01323.1_g00003.1,
Sme2.5_30341.1_g00001.1, Sme2.5_23008.1_g00001.1, Sme2.5_06493.1_g00002.1, Sme2.5_00181.1_g00014.1, Sme2.5_19839.1_g00001.1, Sme2.5_05379.1_g00004.1, Sme2.5_01081.1_g00004.1, Sme2.5_04116.1_g00005.1, Sme2.5_01898.1_g00005.1, Sme2.5_15628.1_g00001.1, Sme2.5_15076.1_g00001.1, Sme2.5_00157.1_g00016.1, Sme2.5_16102.1_g00002.1, Sme2.5_23060.1_g00001.1, Sme2.5_05178.1_g00003.1, Sme2.5_06367.1_g00001.1, Sme2.5_07296.1_g00002.1, Sme2.5_06882.1_g00002.1, Sme2.5_05845.1_g00005.1, Sme2.5_13644.1_g00001.1, Sme2.5_00374.1_g00013.1, Sme2.5_00215.1_g00004.1, Sme2.5_00116.1_g00005.1, Sme2.5_02985.1_g00005.1, Sme2.5_06311.1_g00002.1,
Sme2.5_00016.1_g00021.1, Sme2.5_00474.1_g00003.1, Sme2.5_07009.1_g00002.1, Sme2.5_00423.1_g00017.1, Sme2.5_01723.1_g00005.1, Sme2.5_05785.1_g00003.1, Sme2.5_01971.1_g00005.1, Sme2.5_00188.1_g00025.1, Sme2.5_02948.1_g00009.1, Sme2.5_03463.1_g00013.1, Sme2.5_05704.1_g00001.1, Sme2.5_11181.1_g00003.1, Sme2.5_00388.1_g00011.1, Sme2.5_08809.1_g00006.1, Sme2.5_00834.1_g00006.1, Sme2.5_25718.1_g00002.1, Sme2.5_03412.1_g00003.1, Sme2.5_04370.1_g00002.1, Sme2.5_12699.1_g00004.1, Sme2.5_08253.1_g00003.1, Sme2.5_06897.1_g00004.1, Sme2.5_00109.1_g00019.1, Sme2.5_03838.1_g00004.1, Sme2.5_00002.1_g00028.1, Sme2.5_02791.1_g00003.1,
Sme2.5_25019.1_g00001.1, Sme2.5_00237.1_g00007.1, Sme2.5_05791.1_g00005.1, Sme2.5_01162.1_g00003.1, Sme2.5_10468.1_g00006.1, Sme2.5_29936.1_g00001.1, Sme2.5_06995.1_g00001.1, Sme2.5_05502.1_g00003.1, Sme2.5_00287.1_g00009.1, Sme2.5_06656.1_g00003.1, Sme2.5_00441.1_g00015.1, Sme2.5_00581.1_g00004.1, Sme2.5_00298.1_g00014.1, Sme2.5_03882.1_g00003.1, Sme2.5_13421.1_g00001.1, Sme2.5_11600.1_g00002.1, Sme2.5_12915.1_g00002.1, Sme2.5_02460.1_g00006.1, Sme2.5_00010.1_g00031.1, Sme2.5_08487.1_g00001.1, Sme2.5_01613.1_g00005.1, Sme2.5_00264.1_g00010.1, Sme2.5_18878.1_g00002.1, Sme2.5_29617.1_g00001.1, Sme2.5_00096.1_g00002.1,
Sme2.5_13504.1_g00002.1, Sme2.5_14210.1_g00002.1, Sme2.5_00287.1_g00002.1, Sme2.5_10430.1_g00001.1, Sme2.5_09630.1_g00002.1, Sme2.5_07558.1_g00002.1, Sme2.5_05899.1_g00004.1, Sme2.5_10323.1_g00001.1, Sme2.5_00170.1_g00003.1, Sme2.5_00534.1_g00015.1, Sme2.5_10393.1_g00004.1, Sme2.5_03016.1_g00007.1, Sme2.5_07036.1_g00001.1, Sme2.5_01232.1_g00025.1, Sme2.5_03351.1_g00002.1, Sme2.5_22130.1_g00001.1, Sme2.5_00140.1_g00008.1, Sme2.5_04958.1_g00003.1, Sme2.5_07057.1_g00004.1, Sme2.5_00003.1_g00058.1, Sme2.5_02391.1_g00003.1, Sme2.5_11488.1_g00001.1, Sme2.5_02308.1_g00008.1, Sme2.5_02736.1_g00005.1, Sme2.5_04941.1_g00002.1,
Sme2.5_00954.1_g00007.1, Sme2.5_09253.1_g00002.1, Sme2.5_04064.1_g00004.1, Sme2.5_00792.1_g00006.1, Sme2.5_09630.1_g00001.1, Sme2.5_09147.1_g00001.1, Sme2.5_04292.1_g00006.1, Sme2.5_02148.1_g00002.1, Sme2.5_00417.1_g00013.1, Sme2.5_11881.1_g00001.1, Sme2.5_02267.1_g00009.1, Sme2.5_01627.1_g00005.1, Sme2.5_16236.1_g00001.1, Sme2.5_07018.1_g00011.1, Sme2.5_00788.1_g00001.1, Sme2.5_08974.1_g00003.1, Sme2.5_06900.1_g00002.1, Sme2.5_04405.1_g00001.1, Sme2.5_00330.1_g00015.1, Sme2.5_04581.1_g00009.1, Sme2.5_04309.1_g00003.1, Sme2.5_03134.1_g00001.1, Sme2.5_01098.1_g00009.1, Sme2.5_01083.1_g00002.1, Sme2.5_00513.1_g00004.1,
Sme2.5_19574.1_g00001.1, Sme2.5_00145.1_g00001.1, Sme2.5_12748.1_g00001.1, Sme2.5_05372.1_g00005.1, Sme2.5_00933.1_g00006.1, Sme2.5_00731.1_g00003.1, Sme2.5_08647.1_g00001.1, Sme2.5_03864.1_g00007.1, Sme2.5_01530.1_g00012.1, Sme2.5_09066.1_g00001.1, Sme2.5_00511.1_g00010.1, Sme2.5_15828.1_g00001.1, Sme2.5_00258.1_g00006.1, Sme2.5_10363.1_g00001.1, Sme2.5_00442.1_g00016.1, Sme2.5_00422.1_g00004.1, Sme2.5_01471.1_g00013.1, Sme2.5_03970.1_g00001.1, Sme2.5_01380.1_g00004.1, Sme2.5_02589.1_g00003.1, Sme2.5_00299.1_g00006.1, Sme2.5_09497.1_g00006.1, Sme2.5_03297.1_g00007.1, Sme2.5_17890.1_g00001.1, Sme2.5_00328.1_g00003.1,
Sme2.5_21000.1_g00001.1, Sme2.5_02119.1_g00008.1, Sme2.5_01723.1_g00007.1, Sme2.5_03572.1_g00001.1, Sme2.5_02064.1_g00001.1, Sme2.5_00191.1_g00002.1, Sme2.5_15811.1_g00001.1, Sme2.5_01566.1_g00008.1, Sme2.5_06694.1_g00002.1, Sme2.5_01009.1_g00002.1, Sme2.5_03773.1_g00005.1, Sme2.5_01884.1_g00002.1, Sme2.5_03827.1_g00002.1, Sme2.5_02450.1_g00003.1, Sme2.5_01469.1_g00005.1, Sme2.5_02401.1_g00006.1, Sme2.5_00433.1_g00015.1, Sme2.5_04936.1_g00001.1, Sme2.5_01056.1_g00009.1, Sme2.5_01919.1_g00001.1, Sme2.5_08713.1_g00007.1, Sme2.5_04873.1_g00003.1, Sme2.5_05627.1_g00002.1, Sme2.5_06567.1_g00003.1, Sme2.5_01338.1_g00007.1,
Sme2.5_23056.1_g00001.1, Sme2.5_03136.1_g00007.1, Sme2.5_11519.1_g00001.1, Sme2.5_00934.1_g00003.1, Sme2.5_29970.1_g00001.1, Sme2.5_23923.1_g00001.1, Sme2.5_04251.1_g00007.1, Sme2.5_00429.1_g00007.1, Sme2.5_07270.1_g00003.1, Sme2.5_03996.1_g00006.1, Sme2.5_01376.1_g00006.1, Sme2.5_00720.1_g00003.1, Sme2.5_01370.1_g00001.1, Sme2.5_04919.1_g00003.1, Sme2.5_11600.1_g00001.1, Sme2.5_13578.1_g00001.1, Sme2.5_01824.1_g00006.1, Sme2.5_00100.1_g00016.1, Sme2.5_12245.1_g00001.1, Sme2.5_03560.1_g00004.1, Sme2.5_02745.1_g00001.1, Sme2.5_02661.1_g00006.1, Sme2.5_00758.1_g00006.1, Sme2.5_00296.1_g00004.1, Sme2.5_17139.1_g00001.1,
Sme2.5_05574.1_g00005.1, Sme2.5_00420.1_g00021.1, Sme2.5_11068.1_g00001.1, Sme2.5_24370.1_g00001.1, Sme2.5_01301.1_g00002.1, Sme2.5_03397.1_g00005.1, Sme2.5_00401.1_g00019.1, Sme2.5_07926.1_g00002.1, Sme2.5_05257.1_g00006.1, Sme2.5_16330.1_g00001.1, Sme2.5_01054.1_g00005.1, Sme2.5_00996.1_g00006.1, Sme2.5_01475.1_g00002.1, Sme2.5_06507.1_g00005.1, Sme2.5_15708.1_g00001.1, Sme2.5_03438.1_g00002.1, Sme2.5_01395.1_g00010.1, Sme2.5_00589.1_g00012.1, Sme2.5_02501.1_g00004.1, Sme2.5_04458.1_g00003.1, Sme2.5_02724.1_g00004.1, Sme2.5_00579.1_g00002.1, Sme2.5_00110.1_g00006.1, Sme2.5_03136.1_g00002.1, Sme2.5_07406.1_g00002.1,
Sme2.5_11911.1_g00002.1, Sme2.5_00127.1_g00015.1, Sme2.5_05159.1_g00004.1, Sme2.5_05912.1_g00001.1, Sme2.5_00319.1_g00004.1, Sme2.5_06715.1_g00003.1, Sme2.5_08046.1_g00002.1, Sme2.5_02654.1_g00002.1, Sme2.5_00588.1_g00004.1, Sme2.5_01058.1_g00012.1, Sme2.5_09020.1_g00003.1, Sme2.5_02539.1_g00002.1, Sme2.5_11421.1_g00002.1, Sme2.5_06062.1_g00001.1, Sme2.5_00175.1_g00018.1, Sme2.5_16844.1_g00001.1, Sme2.5_02285.1_g00009.1, Sme2.5_25099.1_g00001.1, Sme2.5_00555.1_g00008.1, Sme2.5_09142.1_g00001.1, Sme2.5_01531.1_g00001.1, Sme2.5_00484.1_g00007.1, Sme2.5_13395.1_g00002.1, Sme2.5_02533.1_g00004.1, Sme2.5_03668.1_g00005.1,
Sme2.5_04231.1_g00004.1, Sme2.5_08243.1_g00003.1, Sme2.5_05023.1_g00004.1, Sme2.5_07511.1_g00005.1, Sme2.5_14652.1_g00002.1, Sme2.5_20167.1_g00001.1, Sme2.5_20451.1_g00001.1, Sme2.5_25824.1_g00001.1, Sme2.5_20485.1_g00001.1, Sme2.5_00414.1_g00006.1, Sme2.5_03798.1_g00002.1, Sme2.5_00287.1_g00010.1, Sme2.5_13946.1_g00002.1, Sme2.5_00089.1_g00028.1, Sme2.5_05034.1_g00003.1, Sme2.5_00017.1_g00050.1, Sme2.5_03010.1_g00004.1, Sme2.5_05473.1_g00001.1, Sme2.5_08973.1_g00005.1, Sme2.5_10525.1_g00004.1, Sme2.5_01824.1_g00005.1, Sme2.5_04269.1_g00001.1, Sme2.5_03265.1_g00001.1, Sme2.5_01856.1_g00006.1, Sme2.5_00037.1_g00022.1,
Sme2.5_00381.1_g00008.1, Sme2.5_02907.1_g00006.1, Sme2.5_03362.1_g00004.1, Sme2.5_00968.1_g00001.1, Sme2.5_05083.1_g00004.1, Sme2.5_02198.1_g00007.1, Sme2.5_01109.1_g00005.1, Sme2.5_04451.1_g00001.1, Sme2.5_02085.1_g00001.1, Sme2.5_00018.1_g00033.1, Sme2.5_02033.1_g00004.1, Sme2.5_03995.1_g00001.1, Sme2.5_01815.1_g00004.1, Sme2.5_01415.1_g00004.1, Sme2.5_13874.1_g00002.1, Sme2.5_09582.1_g00003.1, Sme2.5_01571.1_g00003.1, Sme2.5_00325.1_g00006.1, Sme2.5_04084.1_g00004.1, Sme2.5_20198.1_g00001.1, Sme2.5_10191.1_g00002.1, Sme2.5_01606.1_g00004.1, Sme2.5_01666.1_g00001.1, Sme2.5_00026.1_g00020.1, Sme2.5_10067.1_g00003.1,
Sme2.5_06066.1_g00008.1, Sme2.5_15125.1_g00003.1, Sme2.5_03497.1_g00007.1, Sme2.5_03609.1_g00002.1, Sme2.5_28213.1_g00001.1, Sme2.5_00779.1_g00003.1, Sme2.5_09898.1_g00002.1, Sme2.5_16682.1_g00001.1, Sme2.5_02692.1_g00004.1, Sme2.5_01757.1_g00004.1, Sme2.5_00468.1_g00027.1, Sme2.5_00603.1_g00022.1, Sme2.5_02276.1_g00004.1, Sme2.5_01872.1_g00004.1, Sme2.5_02156.1_g00005.1, Sme2.5_03559.1_g00003.1, Sme2.5_04615.1_g00004.1, Sme2.5_02708.1_g00010.1, Sme2.5_01788.1_g00005.1, Sme2.5_01564.1_g00010.1, Sme2.5_03768.1_g00006.1, Sme2.5_00209.1_g00019.1, Sme2.5_07925.1_g00004.1, Sme2.5_05656.1_g00003.1, Sme2.5_04795.1_g00004.1,
Sme2.5_07252.1_g00001.1, Sme2.5_09694.1_g00001.1, Sme2.5_02387.1_g00004.1, Sme2.5_00310.1_g00004.1, Sme2.5_08713.1_g00006.1, Sme2.5_12810.1_g00002.1, Sme2.5_00893.1_g00012.1, Sme2.5_00068.1_g00018.1, Sme2.5_05406.1_g00003.1, Sme2.5_09099.1_g00002.1, Sme2.5_09594.1_g00002.1, Sme2.5_00006.1_g00014.1, Sme2.5_00237.1_g00015.1, Sme2.5_17932.1_g00001.1, Sme2.5_00944.1_g00003.1, Sme2.5_12847.1_g00002.1, Sme2.5_00604.1_g00011.1, Sme2.5_11220.1_g00002.1, Sme2.5_00299.1_g00016.1, Sme2.5_08564.1_g00001.1, Sme2.5_03088.1_g00001.1, Sme2.5_24021.1_g00002.1, Sme2.5_10959.1_g00002.1, Sme2.5_07138.1_g00003.1, Sme2.5_07658.1_g00001.1,
Sme2.5_07057.1_g00001.1, Sme2.5_07684.1_g00004.1, Sme2.5_12265.1_g00002.1, Sme2.5_00041.1_g00030.1, Sme2.5_00125.1_g00018.1, Sme2.5_01509.1_g00005.1, Sme2.5_00804.1_g00013.1, Sme2.5_02517.1_g00010.1, Sme2.5_02513.1_g00005.1, Sme2.5_05214.1_g00004.1, Sme2.5_05925.1_g00003.1, Sme2.5_00955.1_g00001.1, Sme2.5_15653.1_g00001.1, Sme2.5_00676.1_g00011.1, Sme2.5_04081.1_g00002.1, Sme2.5_09455.1_g00002.1, Sme2.5_04627.1_g00002.1, Sme2.5_09785.1_g00003.1, Sme2.5_11932.1_g00004.1, Sme2.5_03071.1_g00010.1, Sme2.5_14042.1_g00002.1, Sme2.5_00106.1_g00020.1, Sme2.5_21782.1_g00001.1, Sme2.5_05473.1_g00002.1, Sme2.5_00049.1_g00008.1,
Sme2.5_00363.1_g00005.1, Sme2.5_25065.1_g00001.1, Sme2.5_02437.1_g00003.1, Sme2.5_18623.1_g00002.1, Sme2.5_04148.1_g00002.1, Sme2.5_14047.1_g00002.1, Sme2.5_03141.1_g00013.1, Sme2.5_15918.1_g00001.1, Sme2.5_00584.1_g00012.1, Sme2.5_00819.1_g00005.1, Sme2.5_00213.1_g00001.1, Sme2.5_04810.1_g00004.1, Sme2.5_04360.1_g00004.1, Sme2.5_06389.1_g00004.1, Sme2.5_02720.1_g00003.1, Sme2.5_17849.1_g00001.1, Sme2.5_00507.1_g00002.1, Sme2.5_02219.1_g00008.1, Sme2.5_04333.1_g00006.1, Sme2.5_03118.1_g00010.1, Sme2.5_02119.1_g00003.1, Sme2.5_02888.1_g00001.1, Sme2.5_14807.1_g00003.1, Sme2.5_00931.1_g00002.1, Sme2.5_04620.1_g00006.1,
Sme2.5_01040.1_g00010.1, Sme2.5_06607.1_g00001.1, Sme2.5_01588.1_g00009.1, Sme2.5_04048.1_g00006.1, Sme2.5_00883.1_g00003.1, Sme2.5_01364.1_g00001.1, Sme2.5_05423.1_g00003.1, Sme2.5_17473.1_g00002.1, Sme2.5_25268.1_g00001.1, Sme2.5_01850.1_g00011.1, Sme2.5_13287.1_g00003.1, Sme2.5_28079.1_g00001.1, Sme2.5_02791.1_g00004.1, Sme2.5_14676.1_g00003.1, Sme2.5_03222.1_g00001.1, Sme2.5_07463.1_g00005.1, Sme2.5_07090.1_g00002.1, Sme2.5_03311.1_g00012.1, Sme2.5_05210.1_g00002.1, Sme2.5_01323.1_g00005.1, Sme2.5_06860.1_g00003.1, Sme2.5_03222.1_g00002.1, Sme2.5_08410.1_g00001.1, Sme2.5_00264.1_g00011.1, Sme2.5_00041.1_g00029.1
